Organism: Pollutimonas subterranea. Proteins placed by automatic annotation (unreviewed entries).

Member: tRNA (guanine(46)-N(7))-methyltransferase (EC 2.1.1.33). Genes: trmB (CR159_19990, A0A2N4TZ76)
  guanosine(46) in tRNA + S-adenosyl-L-methionine = N(7)-methylguanosine(46) in tRNA + S-adenosyl-L-homocysteine [RHEA:42708]

Pathway: N(7)-methylguanine-tRNA biosynthesis (trna modification) in Pollutimonas subterranea.
